UTY: predicted functional interactions
Reactome functional interaction network. Organism: Homo sapiens.

UTY has a predicted functional interaction (classifier score) with ASH2L (0.95), KMT2C (0.96), KMT2D (0.93), NCOA6 (0.88), RBBP5 (0.92), WDR5 (0.91).